Clusters of the STRING functional association network
Organism: Cajanus cajan

Domain of unknown function DUF4216, and Transposon, En/Spm-like: KK1_048330, KK1_027594, KK1_023334, KK1_018335, KK1_010735, KK1_045419
Transposon, En/Spm-like, and Domain of unknown function DUF4216: KK1_048772, KK1_046977, KK1_045871, KK1_042971, KK1_040252, KK1_040253, KK1_030592, KK1_027656, KK1_011828, KK1_050124
Domain of unknown function DUF4216, and Transposon, En/Spm-like: KK1_042971, KK1_040252, KK1_040253, KK1_027656, KK1_011828
Transposon, En/Spm-like: KK1_045586, KK1_035179, KK1_034336, KK1_029430, KK1_002729, KK1_020611
Transposon, En/Spm-like: KK1_047719, KK1_047251, KK1_003502, KK1_016733, KK1_007261, KK1_046472
histidyl-tRNA aminoacylation, and Transposon, En/Spm-like: KK1_047984, KK1_047721, KK1_047720, KK1_045982, KK1_045793, KK1_038167, KK1_035797, KK1_035314, KK1_025097, KK1_002307, KK1_016634, KK1_007262, KK1_049576
histidyl-tRNA aminoacylation, and Probable transposase, Ptta/En/Spm, plant: KK1_047984, KK1_045793, KK1_025097, KK1_016634, KK1_049576
Photosynthetic reaction centre, L/M, and Photosystem antenna protein-like superfamily: KK1_042082, KK1_040552, KK1_040553, KK1_036914, psbH
Transposon, En/Spm-like, and histidyl-tRNA aminoacylation: KK1_047720, KK1_045982, KK1_038167, KK1_035797, KK1_007262
Transposase-associated domain, and Domain of unknown function DUF4216: KK1_049079, KK1_044528, KK1_033675, KK1_028533, KK1_027754
Transposon, En/Spm-like, and Integrase zinc-binding domain: KK1_047964, KK1_048002, KK1_047960, KK1_047788, KK1_047655, KK1_047637, KK1_046599, KK1_046585, KK1_040962, KK1_037846, KK1_035351, KK1_032749, KK1_030378, KK1_030297, KK1_025623, KK1_004626, KK1_014586, KK1_014919, KK1_015497, KK1_016576, KK1_018238, KK1_018814, KK1_012955, KK1_021620, KK1_022696, KK1_005582, KK1_006352, KK1_006964, KK1_049748
Mixed, incl. Domain of unknown function (DUF4218), and Transposase-associated domain: KK1_047964, KK1_048002, KK1_047960, KK1_047655, KK1_047637, KK1_046599, KK1_046585, KK1_040962, KK1_037846, KK1_035351, KK1_032749, KK1_030378, KK1_030297, KK1_025623, KK1_004626, KK1_014586, KK1_014919, KK1_016576, KK1_018238, KK1_012955, KK1_021620, KK1_022696, KK1_006352, KK1_006964
Mixed, incl. Domain of unknown function (DUF4218), and Transposase-associated domain: KK1_047964, KK1_047960, KK1_047655, KK1_046599, KK1_046585, KK1_040962, KK1_025623, KK1_016576, KK1_018238, KK1_021620, KK1_006352
Mixed, incl. Domain of unknown function (DUF4218), and Domain of unknown function DUF4216: KK1_047960, KK1_047655, KK1_025623, KK1_016576, KK1_018238, KK1_006352
Mixed, incl. Transposase-associated domain: KK1_048002, KK1_047637, KK1_030378, KK1_030297, KK1_014586, KK1_012955
Spliceosomal complex disassembly, and Transposon, En/Spm-like: KK1_049332, KK1_048180, KK1_048098, KK1_047495, KK1_046997, KK1_046876, KK1_046461, KK1_046393, KK1_045978, KK1_045953, KK1_045485, KK1_044855, KK1_044801, KK1_044903, KK1_003974, KK1_043932, KK1_041768, KK1_040409, KK1_037427, KK1_037375, KK1_036604, KK1_034584, KK1_034467, KK1_032262, KK1_031699, KK1_031190, KK1_027596, KK1_026178, KK1_026026, KK1_024566, KK1_001303, KK1_002553, KK1_003201, KK1_003318, KK1_003671, KK1_014631, KK1_016014, KK1_018924, KK1_019235, KK1_012735, KK1_008532, KK1_005543, KK1_005728, KK1_020539, KK1_049994, KK1_048735, KK1_047488, KK1_047497, KK1_048871
Mixed, incl. Spliceosomal complex disassembly, and Transposon, En/Spm-like: KK1_049332, KK1_048180, KK1_048098, KK1_047495, KK1_046876, KK1_046393, KK1_045978, KK1_045953, KK1_045485, KK1_044855, KK1_044801, KK1_044903, KK1_003974, KK1_043932, KK1_041768, KK1_040409, KK1_037427, KK1_037375, KK1_036604, KK1_034584, KK1_034467, KK1_031699, KK1_031190, KK1_027596, KK1_026026, KK1_024566, KK1_002553, KK1_003201, KK1_003318, KK1_003671, KK1_014631, KK1_016014, KK1_018924, KK1_008532, KK1_005543, KK1_005728, KK1_020539, KK1_049994, KK1_048735, KK1_047497, KK1_048871
Transposon, En/Spm-like, and Spliceosomal complex disassembly: KK1_049332, KK1_048180, KK1_046876, KK1_046393, KK1_045953, KK1_045485, KK1_044801, KK1_041768, KK1_037427, KK1_037375, KK1_036604, KK1_031699, KK1_027596, KK1_024566, KK1_002553, KK1_003201, KK1_003318, KK1_003671, KK1_014631, KK1_016014, KK1_018924, KK1_008532, KK1_005543, KK1_020539, KK1_049994, KK1_048735, KK1_047497
Transposon, En/Spm-like, and Spliceosomal complex disassembly: KK1_049332, KK1_048180, KK1_046876, KK1_046393, KK1_045953, KK1_045485, KK1_044801, KK1_037427, KK1_037375, KK1_031699, KK1_024566, KK1_002553, KK1_003201, KK1_003671, KK1_014631, KK1_016014, KK1_008532, KK1_005543, KK1_020539, KK1_049994
Mixed, incl. Transposase-associated domain, and Spliceosomal complex disassembly: KK1_046876, KK1_046393, KK1_045953, KK1_037427, KK1_037375, KK1_024566, KK1_003201, KK1_003671, KK1_014631, KK1_008532, KK1_005543, KK1_020539, KK1_049994
Mixed, incl. Spliceosomal complex disassembly, and Lipid catabolic process: KK1_046393, KK1_045953, KK1_037427, KK1_024566, KK1_014631, KK1_008532, KK1_005543
Domain of unknown function DUF4216, and Transposon, En/Spm-like: KK1_049332, KK1_045485, KK1_031699, KK1_002553, KK1_016014
Spliceosomal complex disassembly, and Transposon, En/Spm-like: KK1_041768, KK1_027596, KK1_003318, KK1_018924, KK1_048735, KK1_047497
Mixed, incl. Spliceosomal complex disassembly, and Domain of unknown function DUF4219: KK1_048098, KK1_047495, KK1_045978, KK1_044855, KK1_044903, KK1_003974, KK1_043932, KK1_040409, KK1_034584, KK1_034467, KK1_031190, KK1_026026, KK1_005728, KK1_048871
Mixed, incl. Spliceosomal complex disassembly, and Domain of unknown function DUF4219: KK1_045978, KK1_044855, KK1_034584, KK1_034467, KK1_031190, KK1_026026, KK1_048871
Photosynthetic reaction centre, L/M, and Photosystem antenna protein-like superfamily: KK1_047691, KK1_044705, KK1_042081, KK1_015006, KK1_005227
Spliceosomal complex disassembly, and Domain of unknown function DUF4219: KK1_047495, KK1_003974, KK1_043932, KK1_040409, KK1_005728
Spliceosomal complex disassembly, and Transposon, En/Spm-like: KK1_046997, KK1_046461, KK1_032262, KK1_001303, KK1_047488
Domain of unknown function DUF4216, and Reverse transcriptase, RNase H-like domain: KK1_043919, KK1_043396, KK1_041026, KK1_040080, KK1_028855
Domain of unknown function (DUF4218), and Reverse transcriptase, RNase H-like domain: KK1_043398, KK1_042873, KK1_026905, KK1_026334, KK1_016872, KK1_021598
Mixed, incl. Domain of unknown function DUF6738, and Double-stranded RNA-binding domain: KK1_049526, KK1_049243, KK1_048660, KK1_047970, KK1_047525, KK1_046735, KK1_046748, KK1_046616, KK1_046617, KK1_045988, KK1_043909, KK1_043287, KK1_042269, KK1_040883, KK1_039005, KK1_038474, KK1_035669, KK1_035667, KK1_034422, KK1_029670, KK1_023309, KK1_023406, KK1_016278, KK1_017159, KK1_017629, KK1_005331, KK1_006625, KK1_007925, KK1_021346, KK1_046989, KK1_049430, KK1_048962, KK1_049111, KK1_048354
Mixed, incl. Domain of unknown function DUF6738, and Double-stranded RNA-binding domain: KK1_049243, KK1_048660, KK1_047970, KK1_047525, KK1_046735, KK1_046748, KK1_046616, KK1_046617, KK1_045988, KK1_043909, KK1_043287, KK1_042269, KK1_040883, KK1_039005, KK1_038474, KK1_035669, KK1_035667, KK1_034422, KK1_029670, KK1_023309, KK1_017159, KK1_005331, KK1_006625, KK1_021346, KK1_046989, KK1_049430, KK1_048962, KK1_049111, KK1_048354
Mixed, incl. Domain of unknown function DUF6738, and Transposase-associated domain: KK1_049243, KK1_047970, KK1_047525, KK1_046748, KK1_046616, KK1_046617, KK1_045988, KK1_043909, KK1_040883, KK1_039005, KK1_038474, KK1_035669, KK1_035667, KK1_034422, KK1_029670, KK1_005331, KK1_006625, KK1_021346, KK1_046989, KK1_048962, KK1_049111, KK1_048354
Mixed, incl. Domain of unknown function DUF6738, and Transposase-associated domain: KK1_049243, KK1_046748, KK1_045988, KK1_043909, KK1_040883, KK1_039005, KK1_038474, KK1_035667, KK1_034422, KK1_005331, KK1_006625, KK1_046989, KK1_048962, KK1_049111, KK1_048354
Mixed, incl. Domain of unknown function DUF6738, and Transposase-associated domain: KK1_045988, KK1_043909, KK1_038474, KK1_035667, KK1_034422, KK1_005331, KK1_046989, KK1_048962, KK1_049111, KK1_048354
Mixed, incl. Domain of unknown function DUF6738: KK1_045988, KK1_035667, KK1_005331, KK1_048962, KK1_048354
Chlorophyll A-B binding protein, plant and chromista, and Photosystem II PsbO, manganese-stabilising: KK1_041897, KK1_032461, KK1_032466, KK1_024397, KK1_000921, KK1_014255, KK1_015520, KK1_022955, KK1_012998, KK1_005944, KK1_007296, KK1_020066
Mixed, incl. Photosynthesis - antenna proteins, and Photosystem II PsbO, manganese-stabilising: KK1_041897, KK1_032461, KK1_000921, KK1_015520, KK1_012998, KK1_005944, KK1_020066
Mixed, incl. Double-stranded RNA-binding domain, and Exostosin, GT47 domain: KK1_043287, KK1_042269, KK1_023309, KK1_017159, KK1_049430
Mixed, incl. Domain of unknown function DUF4219, and Spliceosomal complex disassembly: KK1_047154, KK1_046662, KK1_037138, KK1_036002, KK1_032975, KK1_029594, KK1_027501, KK1_027051, KK1_015385, KK1_045156
